Organism: Domibacillus iocasae. Proteins placed by automatic annotation (unreviewed entries).

Sub-pathway: isopentenyl diphosphate from 1-deoxy-D-xylulose 5-phosphate
Step 1 of 6: 1-deoxy-D-xylulose-5-phosphate reductoisomerase (EC 1.1.1.267). Genes: dxr (BA724_10780, A0A1E7DKH7)
  2-C-methyl-D-erythritol 4-phosphate + NADP(+) = 1-deoxy-D-xylulose 5-phosphate + NADPH + H(+) [RHEA:13717]
Step 2 of 6: 2-C-methyl-D-erythritol 4-phosphate cytidylyltransferase (EC 2.7.7.60). Genes: ispD (BA724_17105, A0A1E7DSC7)
  2-C-methyl-D-erythritol 4-phosphate + CTP + H(+) = 4-CDP-2-C-methyl-D-erythritol + diphosphate [RHEA:13429]
Step 3 of 6: 4-(cytidine 5'-diphospho)-2-C-methyl-D-erythritol kinase (EC 2.7.1.148). Genes: ispE (BA724_10340, A0A1E7DM23)
  4-CDP-2-C-methyl-D-erythritol + ATP = 4-CDP-2-C-methyl-D-erythritol 2-phosphate + ADP + H(+) [RHEA:18437]
Step 4 of 6: 2-C-methyl-D-erythritol 2,4-cyclodiphosphate synthase (EC 4.6.1.12). Genes: ispF (BA724_17100, A0A1E7DSI3)
  4-CDP-2-C-methyl-D-erythritol 2-phosphate = 2-C-methyl-D-erythritol 2,4-cyclic diphosphate + CMP [RHEA:23864]
Step 5 of 6: (E)-4-hydroxy-3-methylbut-2-enyl-diphosphate synthase (flavodoxin) (EC 1.17.7.3). Genes: ispG (BA724_08705, A0A1E7DMR9)
  (2E)-4-hydroxy-3-methylbut-2-enyl diphosphate + oxidized [flavodoxin] + H2O + 2 H(+) = 2-C-methyl-D-erythritol 2,4-cyclic diphosphate + reduced [flavodoxin] [RHEA:43604]
Step 6 of 6: 4-hydroxy-3-methylbut-2-enyl diphosphate reductase (EC 1.17.7.4). Genes: ispH (BA724_08660, A0A1E7DMV9)
  dimethylallyl diphosphate + 2 oxidized [2Fe-2S]-[ferredoxin] + H2O = (2E)-4-hydroxy-3-methylbut-2-enyl diphosphate + 2 reduced [2Fe-2S]-[ferredoxin] + 2 H(+) [RHEA:24825]
  isopentenyl diphosphate + 2 oxidized [2Fe-2S]-[ferredoxin] + H2O = (2E)-4-hydroxy-3-methylbut-2-enyl diphosphate + 2 reduced [2Fe-2S]-[ferredoxin] + 2 H(+) [RHEA:24488]

Pathway: isopentenyl diphosphate biosynthesis via DXP pathway (isoprenoid biosynthesis) in Domibacillus iocasae.
